Organism: Erigeron canadensis
Source: MapMan bin assignment (PLAZA 5.0)

Genes assigned to this bin (53):
ECA194G0006, ECA233G1991, ECA233G2278, ECA233G3237, ECA233G3254, ECA233G3441, ECA233G3966, ECA233G4061, ECA233G4273, ECA233G4503, ECA233G4526, ECA233G4602, ECA233G4781, ECA233G5281, ECA233G5408, ECA233G5636, ECA233G5983, ECA233G6076, ECA233G6237, ECA234G1003, ECA236G2010, ECA236G4437, ECA238G1155, ECA238G2262, ECA238G2505,
ECA238G2685, ECA238G2907, ECA238G3216, ECA238G3352, ECA240G0382, ECA240G1092, ECA240G1437, ECA240G1707, ECA240G1714, ECA240G2228, ECA240G2272, ECA240G2464, ECA240G2505, ECA240G2576, ECA240G2695, ECA240G2931, ECA240G3020, ECA240G4226, ECA240G4722, ECA246G0370, ECA246G0690, ECA246G1378, ECA246G1968, ECA246G2062, ECA246G4150,
ECA246G4290, ECA248G0337, ECA248G1635

MapMan bin: Protein modification > phosphorylation > TKL protein kinase superfamily > protein kinase (L-lectin)
Identifier: 18.4.1.19
Parent bin: Protein modification > phosphorylation > TKL protein kinase superfamily
